A KEGG organism pathway
Organism: Qingshengfaniella alkalisoli (Prokaryotes > Bacteria > Alphaproteobacteria > Qingshengfaniella)
The steps and any description are KEGG's general ones. This genome's genes are matched to them by orthology.
Only part of this genome's gene assignments is listed here.

## Reactions
3-Vinylcatechol => 2-Hydroxy-6-oxoocta-2,4,7-trienoate. 3-Vinylcatechol + Oxygen <=> 2-Hydroxy-6-oxoocta-2,4,7-trienoate (R05404, EC 1.13.11.2). Catalysed by catechol 2,3-dioxygenase: FPZ52_08595.

This pathway is Styrene degradation - Qingshengfaniella alkalisoli.
KEGG pathway lit00643
Class: Metabolism > Xenobiotics biodegradation and metabolism
